Organism: Xenopus tropicalis

Ligands in cell-cell communication lists:
selp: listed by ConnectomeDB2025; inferred from the human pair; PMID 11404363

Receptor: glg1